Gut microbiome atlas model msp_0049, a genome-scale metabolic model of unclassified Lachnoclostridium (metagenomic species pangenome msp_0049): subsystems with one or two reactions
The model file names no subsystems; reactions are grouped by the subsystem or pathway that their identifiers have in BiGG, VMH, KEGG or MetaCyc, so a group may be only a fragment of its pathway.

1. Pyrophosphate phosphohydrolase, EC 3.6.1.1
   H2O + PPi → 2 Phosphate + 2 H+  (cytosol)
Subsystem: (aminomethyl)phosphonate degradation

1. N-(6-Aminohexanoyl)-6-aminohexanoate amidohydrolase, EC 3.5.1.46
   H2O + N-(6-Aminohexanoyl)-6-aminohexanoate ⇌ 2 Epsilcapramine  (cytosol)
Subsystem: nylon-6 oligomer degradation

1. pyruvate:NAD+ 2-oxidoreductase (CoA-acetylating), EC 1.2.4.1, 1.8.1.4, 2.3.1.12, 1.2.1.51
   NAD + CoA + Pyruvate → NADH + CO2 + Acetyl-CoA  (cytosol)
Subsystem: pyruvate fermentation to acetate and lactate I

1. Superoxide:superoxide oxidoreductase, EC 1.15.1.1
   2 O2- → O2 + H2O2  (cytosol)
Subsystem: superoxide radicals degradation

1. D-Glucose-1-phosphate phosphohydrolase, EC 3.1.3.10
   H2O + Glucose-1-phosphate → Phosphate + D-Glucose + H+  (cytosol)
Subsystem: glucose and glucose-1-phosphate degradation

1. (3S)-Citryl-CoA oxaloacetate-lyase, EC 4.1.3.34
   Acetyl-CoA + Oxaloacetate → (3S)-Citryl-CoA  (cytosol)
Subsystem: Carbon fixation pathways in prokaryotes

1. GTP 7,8-8,9-dihydrolase, EC 3.5.4.16
   H2O + GTP → Formate + H+ + 7,8-Dihydroneopterin 3'-triphosphate  (cytosol)
Subsystem: superpathway of chorismate metabolism

1. O-Acetyl-L-homoserine acetate-lyase (adding methanethiol), EC 2.5.1.49, 4.2.99.10
   MTTL + O-Acetyl-L-homoserine → Acetate + L-Methionine + H+  (cytosol)
Subsystem: S-methyl-5-thio-alpha-D-ribose 1-phosphate degradation II

1. salicylate,NADH:oxygen oxidoreductase (1-hydroxylating,, EC 1.14.13.1
   NADH + O2 + 2 H+ + SALC → H2O + NAD + CO2 + Catechol  (cytosol)
2. 2-Hydroxy-6-oxo-(2'-aminophenyl)-hexa-2,4-dienoate benzoylhydrolase, EC 3.7.1.-
   H2O + 2-Hydroxy-6-oxo-(2'-aminophenyl)-hexa-2,4-dienoate → H+ + Anthranilate + Oxopent-4-enoate  (cytosol)
Subsystem: Dioxin degradation

1. D-Glucose-6-phosphate:NADP+ 1-oxoreductase, EC 1.1.1.49
   NADP + D-glucose-6-phosphate ⇌ NADPH + H+ + 6-phospho-D-glucono-1-5-lactone  (cytosol)
Subsystem: pentose phosphate pathway (oxidative branch) I

1. D-Glucose:D-fructose oxidoreductase, EC 1.1.99.28
   D-Glucose + D-Fructose → Gluconolactone + Sorbitol  (cytosol)
Subsystem: sorbitol biosynthesis II

1. Phosphoenolpyruvate:glycerone phosphotransferase, EC 2.7.1.121
   Phosphoenolpyruvate + Glycerone → Pyruvate + Glycerone-phosphate  (cytosol)
Subsystem: glycerol degradation V

1. D-Fructose 6-phosphate:D-glyceraldehyde-3-phosphate glycolaldehyde, EC 2.2.1.1
   D-fructose-6-phosphate + Glyceraldehyde3-phosphate ⇌ D-Xylulose5-phosphate + D-Erythrose4-phosphate  (cytosol)
2. Sedoheptulose 1,7-bisphosphate D-glyceraldehyde-3-phosphate-lyase, EC 4.1.2.13
   Sedoheptulose 1,7-bisphosphate ⇌ Glycerone-phosphate + D-Erythrose4-phosphate  (cytosol)
Subsystem: Carbon fixation in photosynthetic organisms

1. UDP galactose:undecaprenyl-phosphate galactose phosphotransferase, EC 2.7.8.6
   UDP-galactose + Undecaprenylphosphate ⇌ UMP + alpha-D-Galactosyl-diphosphoundecaprenol  (cytosol)
Subsystem: succinoglycan biosynthesis

1. D-Arabinose ketol-isomerase, EC 5.3.1.3
   D-Arabinose ⇌ D-Ribulose  (cytosol)
Subsystem: D-arabinose degradation II

1. 4-hydroxy-2-oxo-heptandioate succinate semialdehyde-lyase, EC 4.1.2.-
   4-Hydroxy-2-ketopimelate ⇌ Pyruvate + 4-Oxobutanoate  (cytosol)
Subsystem: 4-hydroxyphenylacetate degradation

1. D-Gluconate:NAD+ 5-oxidoreductase, EC 1.1.1.69
   NADH + H+ + 5-Dehydrogluconate → NAD + GLCN  (cytosol)
2. D-Gluconate:NADP+ 5-oxidoreductase, EC 1.1.1.69
   NADPH + H+ + 5-Dehydrogluconate → NADP + GLCN  (cytosol)
Subsystem: L-idonate degradation

1. Benzyl alcohol:NAD+ oxidoreductase, EC 1.1.1.90
   NAD + Phenylcarbinol ⇌ NADH + H+ + Benzaldehyde  (cytosol)
2. 4-Methylmuconolactone lyase (decyclizing), EC 5.5.1.1
   4-Methylmuconolactone ⇌ H+ + 3-Methyl-cis,cis-muconate  (cytosol)
Subsystem: Toluene degradation

1. ATP:Sedoheptulose 7-phosphate 1-phosphotransferase, EC 2.7.1.11
   ATP + Sedoheptulose7-phosphate → ADP + Sedoheptulose 1,7-bisphosphate  (cytosol)
Subsystem: sedoheptulose bisphosphate bypass

1. cyclohexanol:NAD+ oxidoreductase, EC 1.1.1.90, 1.1.1.245
   NADH + H+ + Cyclohexanone → NAD + Hexalin  (cytosol)
2. epsilon-Caprolactone lactonohydrolase, EC 3.1.1.17
   H2O + 2-Oxepanone → H+ + 6-Hydroxyhexanoate  (cytosol)
Subsystem: Caprolactam degradation

1. cis-Aconitate carboxy-lyase, EC 4.1.1.6
   H+ + cis-Aconitate → CO2 + Itaconate  (cytosol)
2. Itaconate:CoA ligase (ADP-forming), EC 6.2.1.5
   ATP + CoA + Itaconate ⇌ ADP + Phosphate + Itaconyl-CoA  (cytosol)
Subsystem: C5-Branched dibasic acid metabolism

1. L-Aspartate-4-semialdehyde hydro-lyase (adding pyruvate and, EC 4.2.1.52
   Pyruvate + L-Aspartate4-semialdehyde → 2 H2O + H+ + Dihydrodipicolinate  (cytosol)
Subsystem: L-lysine biosynthesis I

1. UDP-N-acetylmuramate:L-alanine ligase (ADP-forming), EC 6.3.2.8
   ATP + L-Alanine + UDP-MurNAc → ADP + Phosphate + H+ + UDP-N-acetylmuramoyl-L-alanine  (cytosol)
2. UDP-N-acetylmuramoyl-L-alanine:D-glutamate ligase(ADP-forming), EC 6.3.2.9
   ATP + D-Glutamate + UDP-N-acetylmuramoyl-L-alanine → ADP + Phosphate + H+ + UDP-N-acetylmuramoyl-L-alanyl-D-glutamate  (cytosol)
Subsystem: D-Glutamine and D-glutamate metabolism

1. 3alpha,7alpha,12alpha-Trihydroxy-5beta-cholanate:NAD+, EC 1.1.1.159
   NADH + H+ + 3alpha,12alpha-Dihydroxy-7-oxo-5beta-cholanate → NAD + Cholate  (cytosol)
Subsystem: glycocholate metabolism (bacteria)

1. Hg:NADP+ oxidoreductase, EC 1.16.1.1
   NADP + Hg → NADPH + H+ + Hg2+  (cytosol)
Subsystem: phenylmercury acetate degradation

1. pseudotropine:NADP+ 3-oxidoreductase, EC 1.1.1.206, 1.1.1.236
   NADPH + H+ + Tropinone → NADP + Tropine  (cytosol)
Subsystem: Tropane, piperidine and pyridine alkaloid biosynthesis

1. D-Arabinonate hydro-lyase, EC 4.2.1.5
   D-Arabinonate → H2O + 2-Dehydro-3-deoxy-D-xylonate  (cytosol)
Subsystem: superpathway of pentose and pentitol degradation

1. (R)-Propane-1,2-diol:NAD+ oxidoreductase, EC 1.1.1.77
   NADH + H+ + D-Lactaldehyde → NAD + (R)-1,2-Propanediol  (cytosol)
Subsystem: methylglyoxal degradation VI

1. N4-(beta-N-Acetyl-D-glucosaminyl)-L-asparagine amidohydrolase, EC 3.5.1.26
   H2O + N4-(Acetyl-beta-D-glucosaminyl)asparagine ⇌ L-Aspartate + H+ + N-Acetyl-beta-D-glucosaminylamine  (cytosol)
Subsystem: L-asparagine degradation III (mammalian)

1. O3-Acetyl-L-serine acetate-lyase (adding hydrogen sulfide), EC 2.5.1.47
   O-Acetyl-L-serine + Selenide ⇌ Acetate + H+ + Selenocysteine  (cytosol)
Subsystem: superpathway of seleno-compound metabolism

1. 2,5-Dihydro-5-oxofuran-2-acetate lyase (decyclizing), EC 5.5.1.1
   Muconolactone ⇌ H+ + cis,cis-Muconate  (cytosol)
Subsystem: catechol degradation to beta-ketoadipate

1. 3-cis-Dodecenoyl-CoA delta3-cis-delta2-trans-isomerase, EC 5.3.3.8
   (3Z)-Dodecenoyl-CoA ⇌ (2E)-Dodecenoyl-CoA  (cytosol)
Subsystem: oleate beta-oxidation (isomerase-dependent, yeast)

1. dTDP-4-amino-4,6-dideoxy-D-galactose:2-oxoglutarate aminotransferase, EC 2.6.1.59, 2.6.1.33
   2-Oxoglutarate + dTDP-4-amino-4,6-dideoxy-D-galactose → L-Glutamate + dTDP-4-oxo-6-deoxy-D-glucose  (cytosol)
2. UDP-N-acetylglucosamine:undecaprenylphosphate N-acetylglucosamine -1-phosphate transferase, EC 2.7.8.33
   UDP-N-acetylglucosamine + Undecaprenylphosphate ⇌ UMP + Undecaprenyl diphospho N-acetyl-glucosamine  (cytosol)
Subsystem: enterobacterial common antigen biosynthesis

1. 3-Ketolactose galactohydrolase, EC 3.2.1.23
   H2O + 3-Ketolactose → beta-D-Glucose + 3-Keto-beta-D-galactose  (cytosol)
Subsystem: lactose degradation II

1. cis-4,5-dihydroxycyclohexa-1(6),2-diene-1,2-dicarboxylate:NAD+, EC 1.3.1.64
   NAD + Phthalate-4,5-cis-dihydrodiol → NADH + H+ + 4,5-Dihydroxyphthalate  (cytosol)
2. rxn03906, EC 1.14.13.1
   NADH + O2 + 2 H+ + 1-Hydroxy-2-naphthoate → H2O + NAD + CO2 + 1,2-Naphthalenediol  (cytosol)
Subsystem: Polycyclic aromatic hydrocarbon degradation

1. 4-(Ethylamino)-2-hydroxy-6-(isopropylamino)-1,3,5-triazine, EC 3.5.99.3
   Ethylamine + N-Isopropylammelide → H2O + H+ + Hydroxyatrazine  (cytosol)
2. 4-(ethylamino)-2-hydroxy-6-(isopropylamino)-1,3,5-triazine, EC 3.5.99.3
   H2O + 2-Chloro-4-hydroxy-6-amino-1,3,5-triazine ⇌ H+ + Cl- + Ammelide  (cytosol)
Subsystem: Atrazine degradation

1. UDP-N-acetyl-D-mannosamine:N-acetyl-beta-D-, EC 2.4.1.187
   UDP-N-acetyl-D-mannosamine + Undecaprenyl diphospho N-acetyl-glucosamine ⇌ UDP + N-Acetyl-beta-D-mannosaminyl-1,4-N-acetyl-D- glucosaminyldiphosphoundecaprenol  (cytosol)
Subsystem: poly(ribitol phosphate) wall teichoic acid biosynthesis I (B. subtilis)

1. rxn03874, EC 4.2.1.17
   H2O + Crotonyl-CoA ⇌ 3-Hydroxybutanoyl-CoA  (cytosol)
Subsystem: unsaturated, even numbered fatty acid beta-oxidation

1. FMNH2:NAD+ oxidoreductase, EC 1.5.1.29
   NADH + FMN + H+ → NAD + FMNH2  (cytosol)
2. FMNH2:NADP+ oxidoreductase, EC 1.5.1.29
   NADPH + FMN + H+ → NADP + FMNH2  (cytosol)
Subsystem: Butirosin and neomycin biosynthesis

1. vestitone:NADP+ oxidoreductase, EC 1.3.1.45
   NADPH + H+ + 2'-Hydroformononetin ⇌ NADP + Vestitone  (cytosol)
Subsystem: Isoflavonoid biosynthesis

1. sedoheptulose-7-phosphate:D-glyceraldehyde-3-phosphate, EC 2.2.1.1
   ribose-5-phosphate + Aminofructose 6-phosphate → Sedoheptulose7-phosphate + Iminoerythrose 4-phosphate  (cytosol)
Subsystem: Biosynthesis of ansamycins

1. rxn04480
   H+ + Pyridoxamine phosphate + dTDP 1-ester with (6R)-5,6-dihydro-4-hydroxy-6-methyl-5-oxo-2H-pyran ⇌ Pyridoxal phosphate + dTDP-3-amino-2,3,6-trideoxy-D-threo-hexopyranos-4-ulose  (cytosol)
2. rxn04476
   S-Adenosyl-L-methionine + dTDP-3-amino-2,3,6-trideoxy-D-threo-hexopyranos-4-ulose → S-Adenosyl-homocysteine + H+ + dTDP-3-amino-2,3,6-trideoxy-C-methyl-D-erythro-hexopyranos-4-ulose  (cytosol)
Subsystem: Biosynthesis of vancomycin group antibiotics

1. S-adenosyl-L-methionine:precorrin-1 C-methyltransferase, EC 2.1.1.107
   S-Adenosyl-homocysteine + H+ + Precorrin 2 → S-Adenosyl-L-methionine + Precorrin 1  (cytosol)
2. S-adenosyl-L-methionine:uroporphyrinogen-III C-methyltransferase, EC 2.1.1.107
   S-Adenosyl-homocysteine + H+ + Precorrin 1 → S-Adenosyl-L-methionine + UroporphyrinogenIII  (cytosol)
Subsystem: adenosylcobalamin biosynthesis II (aerobic)

1. formyl-CoA:oxalate CoA-transferase, EC 2.8.3.16
   Oxalate + Formyl-CoA ⇌ Formate + Oxalyl-CoA  (cytosol)
Subsystem: oxalate degradation II

1. cephalosporin C:oxygen oxidoreductase (deaminating), EC 1.4.3.3
   H2O + O2 + Cephalosporin C → NH3 + H2O2 + 7-(5-Carboxyl-5-oxopentanyl)aminocephalosporinate  (cytosol)
2. Penicillin hydrolase, EC 3.5.2.6
   H2O + Penam → H+ + Penicilloic acid  (cytosol)
Subsystem: Penicillin and cephalosporin biosynthesis

1. fatty-acid--CoA ligase (tetradecanoate), EC 6.2.1.3
   ATP + CoA + H+ + Myristic acid → PPi + AMP + Myristoyl-CoA  (cytosol)
Subsystem: long-chain fatty acid activation

1. GDPmannose:dolichyl-phosphate O-beta-D-mannosyltransferase, EC 2.4.1.83
   GDP-mannose + Dolichyl phosphate ⇌ GDP + Dolichyl phosphate D-mannose  (cytosol)
Subsystem: N-Glycan biosynthesis

1. S-(5-deoxy-D-ribos-5-yl)-L-homocysteine homocysteine-lyase, EC 4.4.1.21
   S-Ribosylhomocysteine → Homocysteine + 4-5-dihydroxy-2-3-pentanedione  (cytosol)
Subsystem: S-adenosyl-L-methionine cycle I

1. Acetyl-CoA:1-alkyl-sn-glycero-3-phosphate 2-O-acetyltransferase, EC 2.3.1.51
   Acyl-CoA + 1-Alkyl-sn-glycero-3-phosphate → CoA + 2-Acyl-1-alkyl-sn-glycero-3-phosphate  (cytosol)
Subsystem: Ether lipid metabolism

1. N-Acetyl-D-galactosaminyl-(N-acetylneuraminyl)-D-galactosyl-D-, EC 3.2.1.52
   H2O + GM2 → N-Acetyl-D-chondrosamine + GM3  (cytosol)
Subsystem: Glycosphingolipid biosynthesis - ganglio series

1. rxn07456, EC 6.3.5.5
   2 ATP + NH3 + H2CO3 → 2 ADP + Phosphate + H+ + Carbamoylphosphate  (cytosol)
Subsystem: UREA CYCLE

1. D-Ala-D-Ala dipeptidase, EC 3.4.13.22, 3.4.17.14
   H2O + Ala-Ala ⇌ 2 D-Alanine  (cytosol)
Subsystem: vancomycin resistance I

1. ATP:lipoate adenylyltransferase, EC 2.7.7.63
   ATP + H+ + Lipoate ⇌ PPi + Lipoyl-AMP  (cytosol)
2. rxn07585, EC 2.7.7.63
   Lipoyl-AMP + Apoprotein → AMP + H+ + Protein N6-(lipoyl)lysine  (cytosol)
Subsystem: Lipoic acid metabolism

1. acyl-[acyl-carrier-protein] synthetase  (n-C18:0), EC 6.2.1.20
   ATP + H+ + ocdca + ACP ⇌ PPi + AMP + Octadecanoyl-ACP  (cytosol)
Subsystem: heptadecane biosynthesis

1. acyl-[acyl-carrier-protein] synthetase  (n-C10:0), EC 6.2.1.20
   ATP + H+ + Decanoate + ACP ⇌ PPi + AMP + Decanoyl-ACP  (cytosol)
Subsystem: 9-decynoate biosynthesis

1. 2-Oxogluterate dehydrogenase, EC 1.2.4.2, 1.8.1.4, 2.3.1.61
   NAD + CoA + 2-Oxoglutarate → NADH + CO2 + Succinyl-CoA  (cytosol)
Subsystem: superpathway of cytosolic glycolysis (plants), pyruvate dehydrogenase and TCA cycle

1. enoyl-[acyl-carrier-protein] reductase (NADH) (n-C16:0), EC 1.3.1.9
   NADH + H+ + (2E)-Hexadecenoyl-[acp] → NAD + Palmitoyl-ACP  (cytosol)
Subsystem: superpathway of fatty acid biosynthesis II (plant)

1. ketol-acid reductoisomerase (2-Acetolactate), EC 1.1.1.86
   NADPH + H+ + 2-Aceto-2-hydroxybutanoate → NADP + 2,3-Dihydroxy-3-methylvalerate  (cytosol)
Subsystem: superpathway of branched chain amino acid biosynthesis

1. Spermidine acetyltransferase, EC 2.3.1.57
   Acetyl-CoA + Spermidine → CoA + H+ + N1-Acetylspermidine  (cytosol)
Subsystem: spermine and spermidine degradation I

1. stearoyl-glycerol-3-phosphate O-acyltransferase, EC 2.3.1.15
   Glycerol-3-phosphate + strcoa → CoA + 1-octadecanoyl-sn-glycerol 3-phosphate  (cytosol)
Subsystem: superpathway of phospholipid biosynthesis I (bacteria)

1. rxn11510, EC 2.7.1.-
   ATP + fructoselysine → ADP + Fructoselysine 6-phosphate  (cytosol)
Subsystem: fructoselysine and psicoselysine degradation

1. 1,5-anhydro-D-mannitol:NADP+ oxidoreductase, EC 1.1.1.292
   NADPH + H+ + 1,5-Anhydro-D-fructose → NADP + 1,5-Anhydro-D-mannitol  (cytosol)
Subsystem: 1,5-anhydrofructose degradation

1. aldophosphamide:glutathione R-transferase, EC 2.5.1.18
   GSH + Aldophosphamide ⇌ H2O + 4-Glutathionyl cyclophosphamide  (cytosol)
Subsystem: Drug metabolism - cytochrome P450

1. S-sulfanylglutathione:oxygen oxidoreductase, EC 1.13.11.18
   H2O + O2 + S-Sulfanylglutathione → GSH + Sulfite  (cytosol)
Subsystem: sulfide oxidation III (persulfide dioxygenase)

1. 2-dehydro-L-idonate:NADP+ 5-oxidoreductase, EC 1.1.1.274
   NADP + L-Sorbosonate ⇌ NADPH + H+ + 2,5-diketo-D-gluconate  (cytosol)
Subsystem: ketogluconate metabolism

1. ATP synthase (four protons for one ATP) (periplasm), EC 3.6.3.14, 7.1.2.2
   ADP [cytosol] + Phosphate [cytosol] + 4 H+ [extracellularC] → H2O [cytosol] + ATP [cytosol] + 3 H+ [cytosol]
Subsystem: ATP biosynthesis

1. 4-Methyl-2-oxopentanoate:NAD+ oxidoreductase, EC 1.2.1.25
   ADP + Phosphate + Isovaleryl-CoA → ATP + CoA + Isovaleric acid  (cytosol)
Subsystem: L-leucine degradation I